# Mismatch repair - Kwoniella dejecticola
KEGG pathway kdj03430
Organism: Kwoniella dejecticola (Eukaryotes > Fungi > Basidiomycetes > Tremellomycetes)
Projected from a reference pathway through KEGG orthologs, so not all of it need apply to this organism.
Class: Genetic Information Processing > Replication and repair

## Genes
* I303_100632 (28964334): (RefSeq) uncharacterized protein [K02327; EC 2.7.7.7]
* I303_103959 (28967676): DNA polymerase delta subunit 2 [K02328]
* I303_103231 (28966953): DNA polymerase delta subunit 3 [K03504]
* I303_102566 (28966279): DNA polymerase delta subunit 4 [K03505]
* I303_102906 (28966625): (RefSeq) uncharacterized protein [K03657; EC 5.6.2.4]
* I303_107640 (28971350): proliferating cell nuclear antigen [K04802]
* I303_105064 (28969189): replication factor A1 [K07466]
* I303_105763 (28969484): DNA mismatch repair protein MLH1 [K08734]
* I303_107750 (28971454): DNA mismatch repair protein MSH2 [K08735]
* I303_102837 (28966550): DNA mismatch repair protein MSH3 [K08736]
* I303_100394 (28964093): DNA mismatch repair protein MSH6 [K08737]
* I303_104972 (28969282): DNA mismatch repair protein MLH3 [K08739]
* I303_103689 (28967404): replication factor A3 [K10740]
* I303_104036 (28967754): exonuclease 1 [K10746; EC 3.1.-.-]
* I303_107177 (28970278): (RefSeq) uncharacterized protein [K10747; EC 6.5.1.1, 6.5.1.6, 6.5.1.7]
* I303_100782 (28964483): replication factor C subunit 1 [K10754]
* I303_103008 (28966726): replication factor C subunit 2/4 [K10755]
* I303_105988 (28969707): replication factor C subunit 2/4 [K10755]
* I303_103531 (28967254): replication factor C subunit 3/5 [K10756]
* I303_105580 (28968676): replication factor C subunit 3/5 [K10756]
* I303_101219 (28964924): DNA mismatch repair protein PMS2 [K10858]
